Methane metabolism - Thermosphaera chiliense
KEGG pathway tcs00680
Organism: Thermosphaera chiliense (Prokaryotes > Archaea > Thermoproteota > Thermosphaera)
Genes are placed on KEGG's reference pathway by orthology. The organism may not use every step.
Only part of this genome's gene assignments is listed here.
Class: Metabolism > Energy metabolism

[Reactions]
* 2-Phospho-D-glycerate <=> Phosphoenolpyruvate. 2-Phospho-D-glycerate <=> Phosphoenolpyruvate + H2O (R00658, EC 4.2.1.11). Catalysed by enolase 1/2/3: eno (IMZ38_06650).
* L-Tyrosine => Tyramine. L-Tyrosine <=> Tyramine + CO2 (R00736, EC 4.1.1.25). Catalysed by tyrosine decarboxylase / aspartate 1-decarboxylase: IMZ38_06565.
* D-Ribulose 5-phosphate + Formaldehyde <=> D-arabino-Hex-3-ulose 6-phosphate (R05338, EC 4.1.2.43). Catalysed by 3-hexulose-6-phosphate synthase: IMZ38_03175.
* D-arabino-Hex-3-ulose 6-phosphate <=> D-Fructose 6-phosphate (R05339, EC 5.3.1.27). Catalysed by 6-phospho-3-hexuloisomerase: hxlB (IMZ38_06195).
* 2-Phospho-D-glycerate <=> 3-Phospho-D-glycerate (R01518, EC 5.4.2.12). Catalysed by 2,3-bisphosphoglycerate-independent phosphoglycerate mutase: apgM (IMZ38_04380).
